Organism: Oryza barthii

Inferred computationally, by protein orthology, from the curated rice pathway; names of forms and residue numbers follow that pathway's proteins.

Steps (the source gives no order):

Step 1. Expression of XXT1
Outputs: OBART03G14120
Location: cell wall

Step 2. Expression of CSLD1
Outputs: OBART10G19680
Location: plasma membrane

Step 3. Expression of EXPA17
Outputs: OBART06G00530
Location: cell wall

Step 4. Expression of FH1
Outputs: OBART01G40440
Location: plasma membrane

Step 5. Expression of SNDP1
Outputs: OBART10G00990
Location: plasma membrane

Step 6. Expression of AUX1
Outputs: OBART01G37760
Location: plasma membrane

Step 7. Expression of NOX3
Outputs: OBART01G36360
Location: plasma membrane

Step 8. Expression of ABIL2
Outputs: OBART05G27960
Location: cytosol

Step 9. Expression of SAPK10
Outputs: OBART03G25910
Location: cytosol

Participating genes (9): OBART01G36360, OBART01G37760, OBART01G40440, OBART03G14120, OBART03G25910, OBART05G27960, OBART06G00530, OBART10G00990, OBART10G19680

Pathway: Development of root hair
Plant Reactome R-OBA-9639861; GO: root hair cell development (GO:0080147)

Part of: Root structure development